A KEGG organism pathway
Organism: Poecilia reticulata (guppy) (Eukaryotes > Animals > Fishes > other Teleostei)
Derived from the reference map by orthology, which does not show that the pathway is active here.

[Reaction sequence 1 (genes listed for only part of it)]
(1) 5-Phospho-alpha-D-ribose 1-diphosphate + L-Glutamine => 5-Phosphoribosylamine. 5-Phosphoribosylamine + Diphosphate + L-Glutamate <=> L-Glutamine + 5-Phospho-alpha-D-ribose 1-diphosphate + H2O (R01072, EC 2.4.2.14). Catalysed by amidophosphoribosyltransferase: ppat (103463822).
(2) 5-Phosphoribosylamine => 5'-Phosphoribosylglycinamide. ATP + 5-Phosphoribosylamine + Glycine <=> ADP + Orthophosphate + 5'-Phosphoribosylglycinamide (R04144, EC 6.3.4.13). Catalysed by phosphoribosylamine--glycine ligase / phosphoribosylglycinamide formyltransferase / phosphoribosylformylglycinamidine cyclo-ligase: gart (103476711).
(3) 5'-Phosphoribosylglycinamide => 5'-Phosphoribosyl-N-formylglycinamide. 10-Formyltetrahydrofolate + 5'-Phosphoribosylglycinamide <=> Tetrahydrofolate + 5'-Phosphoribosyl-N-formylglycinamide (R04325, EC 2.1.2.2). Catalysed by phosphoribosylamine--glycine ligase / phosphoribosylglycinamide formyltransferase / phosphoribosylformylglycinamidine cyclo-ligase: gart.
(4) 5'-Phosphoribosyl-N-formylglycinamide => 2-(Formamido)-N1-(5'-phosphoribosyl)acetamidine. ATP + 5'-Phosphoribosyl-N-formylglycinamide + L-Glutamine + H2O <=> ADP + Orthophosphate + 2-(Formamido)-N1-(5'-phosphoribosyl)acetamidine + L-Glutamate (R04463, EC 6.3.5.3). Catalysed by phosphoribosylformylglycinamidine synthase: pfas (103463746).
(5) 2-(Formamido)-N1-(5'-phosphoribosyl)acetamidine => Aminoimidazole ribotide. ATP + 2-(Formamido)-N1-(5'-phosphoribosyl)acetamidine <=> ADP + Orthophosphate + Aminoimidazole ribotide (R04208, EC 6.3.3.1). Catalysed by phosphoribosylamine--glycine ligase / phosphoribosylglycinamide formyltransferase / phosphoribosylformylglycinamidine cyclo-ligase: gart.
(6) Aminoimidazole ribotide => 5-Carboxyamino-1-(5-phospho-D-ribosyl)imidazole. Reaction R07404. No gene is listed for this step.
(7) 5-Carboxyamino-1-(5-phospho-D-ribosyl)imidazole <=> 1-(5-Phospho-D-ribosyl)-5-amino-4-imidazolecarboxylate. Reaction R07405. No gene is listed for this step.
- Alternative to steps 6-7: Aminoimidazole ribotide <=> 1-(5-Phospho-D-ribosyl)-5-amino-4-imidazolecarboxylate. 1-(5-Phospho-D-ribosyl)-5-amino-4-imidazolecarboxylate <=> Aminoimidazole ribotide + CO2 (R04209, EC 4.1.1.21). Catalysed by phosphoribosylaminoimidazole carboxylase / phosphoribosylaminoimidazole-succinocarboxamide synthase: paics (103463823).
(8) 1-(5-Phospho-D-ribosyl)-5-amino-4-imidazolecarboxylate <=> 1-(5'-Phosphoribosyl)-5-amino-4-(N-succinocarboxamide)-imidazole. ATP + 1-(5-Phospho-D-ribosyl)-5-amino-4-imidazolecarboxylate + L-Aspartate <=> ADP + Orthophosphate + 1-(5'-Phosphoribosyl)-5-amino-4-(N-succinocarboxamide)-imidazole (R04591, EC 6.3.2.6). Catalysed by phosphoribosylaminoimidazole carboxylase / phosphoribosylaminoimidazole-succinocarboxamide synthase: paics.
(9) 1-(5'-Phosphoribosyl)-5-amino-4-(N-succinocarboxamide)-imidazole <=> 1-(5'-Phosphoribosyl)-5-amino-4-imidazolecarboxamide. 1-(5'-Phosphoribosyl)-5-amino-4-(N-succinocarboxamide)-imidazole <=> Fumarate + 1-(5'-Phosphoribosyl)-5-amino-4-imidazolecarboxamide (R04559, EC 4.3.2.2). Catalysed by adenylosuccinate lyase: adsl (103468498).
(10) 1-(5'-Phosphoribosyl)-5-amino-4-imidazolecarboxamide => 1-(5'-Phosphoribosyl)-5-formamido-4-imidazolecarboxamide. 10-Formyltetrahydrofolate + 1-(5'-Phosphoribosyl)-5-amino-4-imidazolecarboxamide <=> Tetrahydrofolate + 1-(5'-Phosphoribosyl)-5-formamido-4-imidazolecarboxamide (R04560, EC 2.1.2.3). Catalysed by phosphoribosylaminoimidazolecarboxamide formyltransferase / IMP cyclohydrolase: atic (103462010).
(11) 1-(5'-Phosphoribosyl)-5-formamido-4-imidazolecarboxamide <=> IMP. IMP + H2O <=> 1-(5'-Phosphoribosyl)-5-formamido-4-imidazolecarboxamide (R01127, EC 3.5.4.10). Catalysed by phosphoribosylaminoimidazolecarboxamide formyltransferase / IMP cyclohydrolase: atic.

[Reaction sequence 2]
(1) AMP => IMP. AMP + H2O <=> IMP + Ammonia (R00181, EC 3.5.4.6). Catalysed by AMP deaminase: ampd3a (103462465), ampd2a (103465193), ampd3b (103465759), ampd1 (103467099), ampd2b (103467180).
(2) IMP => Inosine. IMP + H2O <=> Inosine + Orthophosphate (R01126, EC 3.1.3.5). Catalysed by 5'-nucleotidase: nt5c1bb (103457375), 103458579, nt5c2b (103465072), 103465655, nt5c1aa (103472033), nt5c2l1 (103473675), nt5c2a (103476524), nt5m (103482055); 5'-nucleotidase: nt5e (103457072).
(3) From the substrate of step 1: AMP => Adenosine. AMP + H2O <=> Adenosine + Orthophosphate (R00183, EC 3.1.3.5). Catalysed by 5'-nucleotidase: nt5c1bb, 103458579, nt5c2b, 103465655, nt5c1aa, nt5c2l1, nt5c2a, nt5m; 5'-nucleotidase: nt5e.
(4) Adenosine => Inosine. Adenosine + H2O <=> Inosine + Ammonia (R01560, EC 3.5.4.4). Catalysed by adenosine deaminase: ada (103467873); purine-nucleoside/S-methyl-5'-thioadenosine phosphorylase / adenosine deaminase: lacc1 (103460199); adenosine deaminase CECR1: ada2b (103459168), ada2a (103481179).
(5) Inosine <=> Hypoxanthine. Inosine + Orthophosphate <=> Hypoxanthine + alpha-D-Ribose 1-phosphate (R01863, EC 2.4.2.1). Catalysed by purine-nucleoside phosphorylase: pnp4a (103464790), pnp6 (103466223), pnp5a (103475915), pnp4b (103477454), pnp5b (103479509); purine-nucleoside/S-methyl-5'-thioadenosine phosphorylase / adenosine deaminase: lacc1.
(6) Hypoxanthine => Xanthine. Hypoxanthine + NAD+ + H2O <=> Xanthine + NADH + H+ (R01768, EC 1.17.1.4). Catalysed by xanthine dehydrogenase/oxidase: xdh (103481416). Alternatively: Hypoxanthine + Oxygen + H2O <=> Xanthine + Hydrogen peroxide (R01769, EC 1.17.3.2). Catalysed by xanthine dehydrogenase/oxidase: xdh.
(7) Xanthine => Urate. Xanthine + NAD+ + H2O <=> Urate + NADH + H+ (R02103, EC 1.17.1.4). Catalysed by xanthine dehydrogenase/oxidase: xdh. Alternatively: Xanthine + H2O + Oxygen <=> Urate + Hydrogen peroxide (R02107, EC 1.17.3.2). Catalysed by xanthine dehydrogenase/oxidase: xdh.

[Reaction sequence 3]
(1) Xanthine => Urate. Reaction R02103 (xdh), as in step 7 of reaction sequence 2. Alternatively: Reaction R02107 (xdh), as in step 7 of reaction sequence 2.
(2) Urate => 5-Hydroxyisourate. Urate + Oxygen + H2O <=> 5-Hydroxyisourate + Hydrogen peroxide (R02106, EC 1.7.3.3). Catalysed by urate oxidase: uox (103464157).
(3) 5-Hydroxyisourate => 5-Hydroxy-2-oxo-4-ureido-2,5-dihydro-1H-imidazole-5-carboxylate. 5-Hydroxyisourate + H2O <=> 5-Hydroxy-2-oxo-4-ureido-2,5-dihydro-1H-imidazole-5-carboxylate (R06601, EC 3.5.2.17). Catalysed by 5-hydroxyisourate hydrolase: 103462567, 103462569.
(4) 5-Hydroxy-2-oxo-4-ureido-2,5-dihydro-1H-imidazole-5-carboxylate => (S)-Allantoin. 5-Hydroxy-2-oxo-4-ureido-2,5-dihydro-1H-imidazole-5-carboxylate <=> (S)-Allantoin + CO2 (R06604, EC 4.1.1.97). Catalysed by 2-oxo-4-hydroxy-4-carboxy-5-ureidoimidazoline decarboxylase: urad (103456625).
(5) (S)-Allantoin <=> Allantoate. (S)-Allantoin + H2O <=> Allantoate (R02425, EC 3.5.2.5). Catalysed by allantoinase: 103463959.
(6) Allantoate <=> Urea. Allantoate + H2O <=> (S)-Ureidoglycolate + Urea (R02422, EC 3.5.3.4). Catalysed by allantoicase: allc (103457151).

[Reaction sequence 4]
(1) IMP => N6-(1,2-Dicarboxyethyl)-AMP. GTP + IMP + L-Aspartate <=> GDP + Orthophosphate + N6-(1,2-Dicarboxyethyl)-AMP (R01135, EC 6.3.4.4). Catalysed by adenylosuccinate synthase: adss1 (103458543), adss2l (103476215), adss2 (103476686).
(2) N6-(1,2-Dicarboxyethyl)-AMP => AMP. N6-(1,2-Dicarboxyethyl)-AMP <=> Fumarate + AMP (R01083, EC 4.3.2.2). Catalysed by adenylosuccinate lyase: adsl.
(3) AMP <=> ADP. ATP + AMP <=> 2 ADP (R00127, EC 2.7.4.3). Catalysed by adenylate kinase: 103457335, ak7b (103458971), ak8 (103460556), ak4 (103463043), ak2 (103472972), ak1 (103473841), ak5 (103479925); adenylate kinase: ak6 (103460175); adenylate/nucleoside-diphosphate kinase: ak9 (103457542). Alternatively: Nucleoside triphosphate + AMP <=> NDP + ADP (R00333, EC 2.7.4.10). Catalysed by nucleoside-triphosphate--adenylate kinase: ak3 (103473615).
(4) ADP <=> ATP. ATP + NDP <=> ADP + Nucleoside triphosphate (R00331, EC 2.7.4.6). Catalysed by nucleoside-diphosphate kinase: nme6 (103457612), nme7 (103463928), 103469013, nme3 (103469102), nme4 (103469155), 103482172; adenylate/nucleoside-diphosphate kinase: ak9.

[Reaction sequence 5]
(1) IMP => Xanthosine 5'-phosphate. IMP + NAD+ + H2O <=> Xanthosine 5'-phosphate + NADH + H+ (R01130, EC 1.1.1.205). Catalysed by IMP dehydrogenase: impdh1b (103459213), impdh1a (103466012), impdh2 (103467127).
(2) Xanthosine 5'-phosphate => GMP. ATP + Xanthosine 5'-phosphate + Ammonia <=> AMP + Diphosphate + GMP (R01230, EC 6.3.5.2). Catalysed by GMP synthase (glutamine-hydrolysing): gmps (103474397). Alternatively: ATP + Xanthosine 5'-phosphate + L-Glutamine + H2O <=> AMP + Diphosphate + GMP + L-Glutamate (R01231, EC 6.3.5.2). Catalysed by GMP synthase (glutamine-hydrolysing): gmps.
(3) GMP <=> GDP. ATP + GMP <=> ADP + GDP (R00332, EC 2.7.4.8). Catalysed by guanylate kinase: guk1b (103464121), guk1a (103479704).
(4) GDP <=> GTP. ATP + GDP <=> ADP + GTP (R00330, EC 2.7.4.6). Catalysed by nucleoside-diphosphate kinase: nme6, nme7, 103469013, nme3, nme4, 103482172; adenylate/nucleoside-diphosphate kinase: ak9.

[Reaction sequence 6]
(1) GMP => Guanosine. GMP + H2O <=> Guanosine + Orthophosphate (R01227, EC 3.1.3.5). Catalysed by 5'-nucleotidase: nt5c1bb, 103458579, nt5c2b, 103465655, nt5c1aa, nt5c2l1, nt5c2a, nt5m; 5'-nucleotidase: nt5e.
(2) Guanosine <=> Guanine. Guanosine + Orthophosphate <=> Guanine + alpha-D-Ribose 1-phosphate (R02147, EC 2.4.2.1). Catalysed by purine-nucleoside phosphorylase: pnp4a, pnp6, pnp5a, pnp4b, pnp5b; purine-nucleoside/S-methyl-5'-thioadenosine phosphorylase / adenosine deaminase: lacc1.
(3) Guanine => Xanthine. Guanine + H2O <=> Xanthine + Ammonia (R01676, EC 3.5.4.3). Catalysed by guanine deaminase: gda (103470495).
(4) Xanthine => Urate. Reaction R02103 (xdh), as in step 7 of reaction sequence 2. Alternatively: Reaction R02107 (xdh), as in step 7 of reaction sequence 2.

[Reaction sequence 7]
(1) ADP => dADP. dADP + Thioredoxin disulfide + H2O <=> Thioredoxin + ADP (R02017, EC 1.17.4.1). Catalysed by ribonucleoside-diphosphate reductase subunit M1: rrm1 (103474651), 103475859; ribonucleoside-diphosphate reductase subunit M2: rrm2 (103457161), rrm2b (103472431).
(2) dADP <=> dATP. ATP + dADP <=> ADP + dATP (R01137, EC 2.7.4.6). Catalysed by nucleoside-diphosphate kinase: nme6, nme7, 103469013, nme3, nme4, 103482172; adenylate/nucleoside-diphosphate kinase: ak9.
(3) New starting compound: GDP => dGDP. dGDP + Thioredoxin disulfide + H2O <=> GDP + Thioredoxin (R02019, EC 1.17.4.1). Catalysed by ribonucleoside-diphosphate reductase subunit M1: rrm1, 103475859; ribonucleoside-diphosphate reductase subunit M2: rrm2, rrm2b.
(4) dGDP <=> dGTP. ATP + dGDP <=> ADP + dGTP (R01857, EC 2.7.4.6). Catalysed by nucleoside-diphosphate kinase: nme6, nme7, 103469013, nme3, nme4, 103482172; adenylate/nucleoside-diphosphate kinase: ak9.
(5) New starting compound: CDP => dCDP. dCDP + Thioredoxin disulfide + H2O <=> Thioredoxin + CDP (R02024, EC 1.17.4.1). Catalysed by ribonucleoside-diphosphate reductase subunit M1: rrm1, 103475859; ribonucleoside-diphosphate reductase subunit M2: rrm2, rrm2b.
(6) dCDP => dCTP. ATP + dCDP <=> ADP + dCTP (R02326, EC 2.7.4.6). Catalysed by nucleoside-diphosphate kinase: nme6, nme7, 103469013, nme3, nme4, 103482172; adenylate/nucleoside-diphosphate kinase: ak9.
(7) New starting compound: UDP => dUDP. dUDP + Thioredoxin disulfide + H2O <=> Thioredoxin + UDP (R02018, EC 1.17.4.1). Catalysed by ribonucleoside-diphosphate reductase subunit M1: rrm1, 103475859; ribonucleoside-diphosphate reductase subunit M2: rrm2, rrm2b.
(8) dUDP => dUTP. ATP + dUDP <=> ADP + dUTP (R02331, EC 2.7.4.6). Catalysed by nucleoside-diphosphate kinase: nme6, nme7, 103469013, nme3, nme4, 103482172; adenylate/nucleoside-diphosphate kinase: ak9.

[Further reactions]
- D-Ribose 5-phosphate => 5-Phospho-alpha-D-ribose 1-diphosphate. ATP + D-Ribose 5-phosphate <=> AMP + 5-Phospho-alpha-D-ribose 1-diphosphate (R01049, EC 2.7.6.1). Catalysed by ribose-phosphate pyrophosphokinase: 103460982, prps1b (103471178), prps2 (103474695).
- 1-(5'-Phosphoribosyl)-5-amino-4-imidazolecarboxamide <=> 5-Amino-4-imidazolecarboxyamide. 1-(5'-Phosphoribosyl)-5-amino-4-imidazolecarboxamide + Diphosphate <=> 5-Amino-4-imidazolecarboxyamide + 5-Phospho-alpha-D-ribose 1-diphosphate (R04378, EC 2.4.2.7). Catalysed by adenine phosphoribosyltransferase: aprt (103476664).
- Hypoxanthine => IMP. IMP + Diphosphate <=> Hypoxanthine + 5-Phospho-alpha-D-ribose 1-diphosphate (R01132, EC 2.4.2.8). Catalysed by hypoxanthine phosphoribosyltransferase: hprt1l (103466051), hprt1 (103470967).
- Adenine <=> Deoxyadenosine. Deoxyadenosine + Orthophosphate <=> Adenine + 2-Deoxy-D-ribose 1-phosphate (R02557, EC 2.4.2.1). Catalysed by purine-nucleoside phosphorylase: pnp4a, pnp6, pnp5a, pnp4b, pnp5b.
- Deoxyadenosine => dAMP. ATP + Deoxyadenosine <=> ADP + dAMP (R02089, EC 2.7.1.76). Catalysed by deoxycitidine/deoxyadenosine/deoxyguanosine kinase: 103459907, dck (103473357).
- dAMP <=> dADP. ATP + dAMP <=> ADP + dADP (R01547, EC 2.7.4.3). Catalysed by adenylate kinase: 103457335, ak7b, ak8, ak4, ak2, ak1, ak5; adenylate kinase: ak6; adenylate/nucleoside-diphosphate kinase: ak9.
- dAMP <=> Deoxyadenosine. dAMP + H2O <=> Deoxyadenosine + Orthophosphate (R02088, EC 3.1.3.5, 3.1.3.89). Catalysed by 5'-nucleotidase: nt5c1bb, 103458579, nt5c2b, 103465655, nt5c1aa, nt5c2l1, nt5c2a, nt5m; 5'-deoxynucleotidase: hddc2 (103457729); 5'-nucleotidase: nt5e.
- Deoxyadenosine => Deoxyinosine. Deoxyadenosine + H2O <=> Deoxyinosine + Ammonia (R02556, EC 3.5.4.4). Catalysed by adenosine deaminase: ada; adenosine deaminase CECR1: ada2b, ada2a.
- Deoxyinosine <=> Hypoxanthine. Deoxyinosine + Orthophosphate <=> Hypoxanthine + 2-Deoxy-D-ribose 1-phosphate (R02748, EC 2.4.2.1). Catalysed by purine-nucleoside phosphorylase: pnp4a, pnp6, pnp5a, pnp4b, pnp5b.
- Adenine => 8-Hydroxyadenine. Adenine + NAD+ + H2O <=> 8-Hydroxyadenine + NADH + H+ (R12987, EC 1.17.1.4). Catalysed by xanthine dehydrogenase/oxidase: xdh.
- 8-Hydroxyadenine => 2,8-Dihydroxyadenine. 8-Hydroxyadenine + NAD+ + H2O <=> 2,8-Dihydroxyadenine + NADH + H+ (R12988, EC 1.17.1.4). Catalysed by xanthine dehydrogenase/oxidase: xdh.
- 8-Hydroxyadenine => 2,8-Dihydroxyadenine. 8-Hydroxyadenine + H2O + Oxygen <=> 2,8-Dihydroxyadenine + Hydrogen peroxide (R12990, EC 1.17.3.2). Catalysed by xanthine dehydrogenase/oxidase: xdh.
- Adenine => 8-Hydroxyadenine. Adenine + H2O + Oxygen <=> 8-Hydroxyadenine + Hydrogen peroxide (R12989, EC 1.17.3.2). Catalysed by xanthine dehydrogenase/oxidase: xdh.
- AMP <=> Adenine. AMP + Diphosphate <=> Adenine + 5-Phospho-alpha-D-ribose 1-diphosphate (R00190, EC 2.4.2.7). Catalysed by adenine phosphoribosyltransferase: aprt.
- Adenosine <=> AMP. ATP + Adenosine <=> ADP + AMP (R00185, EC 2.7.1.20). Catalysed by adenosine kinase: adka (103476980), 103481485.
- Adenosine <=> Adenine. Adenosine + Orthophosphate <=> Adenine + alpha-D-Ribose 1-phosphate (R01561, EC 2.4.2.1). Catalysed by purine-nucleoside phosphorylase: pnp4a, pnp6, pnp5a, pnp4b, pnp5b; purine-nucleoside/S-methyl-5'-thioadenosine phosphorylase / adenosine deaminase: lacc1.
- Xanthine => Xanthosine 5'-phosphate. Xanthosine 5'-phosphate + Diphosphate <=> Xanthine + 5-Phospho-alpha-D-ribose 1-diphosphate (R02142, EC 2.4.2.8). Catalysed by hypoxanthine phosphoribosyltransferase: hprt1l, hprt1.
- Xanthosine 5'-phosphate => Xanthosine. Xanthosine 5'-phosphate + H2O <=> Xanthosine + Orthophosphate (R02719, EC 3.1.3.5). Catalysed by 5'-nucleotidase: nt5c1bb, 103458579, nt5c2b, 103465655, nt5c1aa, nt5c2l1, nt5c2a, nt5m; 5'-nucleotidase: nt5e.
- Xanthosine <=> Xanthine. Xanthosine + Orthophosphate <=> Xanthine + alpha-D-Ribose 1-phosphate (R02297, EC 2.4.2.1). Catalysed by purine-nucleoside phosphorylase: pnp4a, pnp6, pnp5a, pnp4b, pnp5b.
- ADP => AMP. ADP + H2O <=> AMP + Orthophosphate (R00122, EC 3.6.1.5). Catalysed by apyrase: entpd3 (103478359), entpd1 (103481559).
- P1,P4-Bis(5'-adenosyl)tetraphosphate => ATP. P1,P4-Bis(5'-adenosyl)tetraphosphate + H2O <=> ATP + AMP (R00184, EC 3.6.1.17). Catalysed by bis(5'-nucleosidyl)-tetraphosphatase: nudt2 (103464996).
- ATP => ADP. ATP + H2O <=> ADP + Orthophosphate (R00086, EC 3.6.1.15, 3.6.1.5, 3.6.1.-). Catalysed by adenosinetriphosphatase: 103469615; apyrase: entpd3, entpd1; nucleoside-triphosphatase: ntpcr (103477250).
- ATP => AMP. ATP + H2O <=> AMP + Diphosphate (R00087, EC 3.6.1.9). Catalysed by ectonucleotide pyrophosphatase/phosphodiesterase family member 1/3: enpp1 (103457410), 103472798.
- ATP => 3',5'-Cyclic AMP. ATP <=> 3',5'-Cyclic AMP + Diphosphate (R00089, EC 4.6.1.1). Catalysed by adenylate cyclase 1: 103463403, 103479636, 108167103; adenylate cyclase 2: adcy2b (103472071), adcy2a (103478370); adenylate cyclase 3: adcy3b (103457694), adcy3a (103478767); adenylate cyclase 5: adcy5 (103478500); adenylate cyclase 6: 103467316, adcy6a (103467625); adenylate cyclase 7: adcy7 (103462645); adenylate cyclase 8: 103457562, adcy8 (103480038), 103481184; adenylate cyclase 9: adcy9a (103464021), adcy9b (103469190).
- 3',5'-Cyclic AMP => AMP. 3',5'-Cyclic AMP + H2O <=> AMP (R00191, EC 3.1.4.17, 3.1.4.53). Catalysed by cAMP-specific phosphodiesterase 4: 103456889, pde4cb (103463323), pde4ba (103468252), pde4a (103468725), pde4d (103470171), 103479018, pde4ca (103479174); cGMP-inhibited 3',5'-cyclic phosphodiesterase B: pde3b (103462442); dual 3',5'-cyclic-AMP and -GMP phosphodiesterase 11: pde11a (103459947), pde11al (103478583); calcium/calmodulin-dependent 3',5'-cyclic nucleotide phosphodiesterase: pde1b (103464421), pde1cb (103479836), pde1a (103481532); cGMP-dependent 3',5'-cyclic phosphodiesterase: pde2a (103474462); high affinity cAMP-specific 3',5'-cyclic phosphodiesterase 7: pde7a (103456604), pde7b (103457671); high affinity cAMP-specific and IBMX-insensitive 3',5'-cyclic phosphodiesterase 8: pde8a (103462049), pde8b (103473296); cAMP and cAMP-inhibited cGMP 3',5'-cyclic phosphodiesterase 10: pde10a (103477064); cGMP-inhibited 3',5'-cyclic phosphodiesterase A: 103466321, 103474525.
- GMP => IMP. IMP + Ammonia + NADP+ <=> GMP + NADPH + H+ (R01134, EC 1.7.1.7). Catalysed by GMP reductase: gmpr (103461329), gmpr2 (103475982).
- Guanine => GMP. GMP + Diphosphate <=> Guanine + 5-Phospho-alpha-D-ribose 1-diphosphate (R01229, EC 2.4.2.8). Catalysed by hypoxanthine phosphoribosyltransferase: hprt1l, hprt1.
- GDP => GMP. GDP + H2O <=> GMP + Orthophosphate (R00328, EC 3.6.1.5, 3.6.1.6). Catalysed by apyrase: entpd3, entpd1; ectonucleoside triphosphate diphosphohydrolase 5/6: entpd5b (103457894), entpd5a (103459024), entpd6 (103477400); soluble calcium-activated nucleotidase 1: cant1b (103465407), cant1a (103468847); ectonucleoside triphosphate diphosphohydrolase 4: entpd4 (103470498).
- dGTP => dGMP. dGTP + H2O <=> dGMP + Diphosphate (R01855, EC 3.6.1.-). Catalysed by XTP/dITP diphosphohydrolase: itpa (103463773).
- dGMP <=> Deoxyguanosine. dGMP + H2O <=> Deoxyguanosine + Orthophosphate (R01968, EC 3.1.3.5, 3.1.3.89). Catalysed by 5'-nucleotidase: nt5c1bb, 103458579, nt5c2b, 103465655, nt5c1aa, nt5c2l1, nt5c2a, nt5m; 5'-deoxynucleotidase: hddc2; 5'-nucleotidase: nt5e.
- Deoxyguanosine <=> dGMP. ATP + Deoxyguanosine <=> ADP + dGMP (R01967, EC 2.7.1.113). Catalysed by deoxycitidine/deoxyadenosine/deoxyguanosine kinase: 103459907, dck; deoxyguanosine kinase: 103470289.
- dGMP <=> dGDP. ATP + dGMP <=> ADP + dGDP (R02090, EC 2.7.4.8). Catalysed by guanylate kinase: guk1b, guk1a.
- N6-Succino-2-amino-2'-deoxyadenylate => dZMP. N6-Succino-2-amino-2'-deoxyadenylate <=> dZMP + Fumarate (R12851, EC 4.3.2.2). Catalysed by adenylosuccinate lyase: adsl.
- dZMP => dZDP. dZMP + ATP <=> dZDP + ADP (R12852, EC 2.7.4.8). Catalysed by guanylate kinase: guk1b, guk1a.
- dZDP => dZTP. dZDP + ATP <=> dZTP + ADP (R12853, EC 2.7.4.6). Catalysed by nucleoside-diphosphate kinase: nme6, nme7, 103469013, nme3, nme4, 103482172.
- Deoxyguanosine <=> Guanine. Deoxyguanosine + Orthophosphate <=> Guanine + 2-Deoxy-D-ribose 1-phosphate (R01969, EC 2.4.2.1). Catalysed by purine-nucleoside phosphorylase: pnp4a, pnp6, pnp5a, pnp4b, pnp5b.
- GTP => GDP. GTP + H2O <=> GDP + Orthophosphate (R00335, EC 3.6.1.5). Catalysed by apyrase: entpd3, entpd1.
- GTP => GMP. GTP + H2O <=> GMP + Diphosphate (R00426, EC 3.6.1.9). Catalysed by ectonucleotide pyrophosphatase/phosphodiesterase family member 1/3: enpp1, 103472798.
- Guanosine 3'-diphosphate 5'-triphosphate <=> Guanosine 3',5'-bis(diphosphate). Guanosine 3'-diphosphate 5'-triphosphate + H2O <=> Guanosine 3',5'-bis(diphosphate) + Orthophosphate (R03409, EC 3.6.1.11). Catalysed by exopolyphosphatase: prune1 (103477464).
- Guanosine 3',5'-bis(diphosphate) <=> GDP. Guanosine 3',5'-bis(diphosphate) + H2O <=> GDP + Diphosphate (R00336, EC 3.1.7.2). Catalysed by guanosine-3',5'-bis(diphosphate) 3'-pyrophosphohydrolase: hddc3 (103462959).
- GTP => 3',5'-Cyclic GMP. GTP <=> 3',5'-Cyclic GMP + Diphosphate (R00434, EC 4.6.1.1, 4.6.1.2). Catalysed by adenylate cyclase 1: 103463403, 103479636, 108167103; adenylate cyclase 2: adcy2b, adcy2a; adenylate cyclase 3: adcy3b, adcy3a; adenylate cyclase 5: adcy5; adenylate cyclase 6: 103467316, adcy6a; adenylate cyclase 7: adcy7; adenylate cyclase 8: 103457562, adcy8, 103481184; adenylate cyclase 9: adcy9a, adcy9b; guanylate cyclase soluble subunit alpha: gucy1a1 (103466154), gucy1a2 (103474497); guanylate cyclase soluble subunit beta: gucy1b1 (103466145); heat-stable enterotoxin receptor: gucy2ca (103468453), gucy2cb (103481041); guanylate cyclase 2D/E: 103465677; guanylate cyclase 2F: gucy2f (103474780), gc2 (103480256); atrial natriuretic peptide receptor 2: npr2 (103473991), 103480986; guanylate cyclase 2G: gucy2g (103481687).
- 3',5'-Cyclic GMP => GMP. 3',5'-Cyclic GMP + H2O <=> GMP (R01234, EC 3.1.4.17, 3.1.4.35). Catalysed by rod cGMP-specific 3',5'-cyclic phosphodiesterase subunit alpha: pde6a (103471683); cGMP-inhibited 3',5'-cyclic phosphodiesterase B: pde3b; dual 3',5'-cyclic-AMP and -GMP phosphodiesterase 11: pde11a, pde11al; calcium/calmodulin-dependent 3',5'-cyclic nucleotide phosphodiesterase: pde1b, pde1cb, pde1a; rod cGMP-specific 3',5'-cyclic phosphodiesterase subunit beta: pde6b (103473654); cone cGMP-specific 3',5'-cyclic phosphodiesterase subunit alpha': pde6c (103481301); retinal rod rhodopsin-sensitive cGMP 3',5'-cyclic phosphodiesterase subunit delta: pde6d (103464211); retinal rod rhodopsin-sensitive cGMP 3',5'-cyclic phosphodiesterase subunit gamma: pde6g (103468823); high affinity cGMP-specific 3',5'-cyclic phosphodiesterase 9: 103461289, pde9ac (103474578); cGMP-specific 3',5'-cyclic phosphodiesterase: pde5aa (103469382), pde5ab (103480092); cGMP-dependent 3',5'-cyclic phosphodiesterase: pde2a; cAMP and cAMP-inhibited cGMP 3',5'-cyclic phosphodiesterase 10: pde10a; cGMP-inhibited 3',5'-cyclic phosphodiesterase A: 103466321, 103474525.
- GTP => P1,P4-Bis(5'-guanosyl) tetraphosphate. P1,P4-Bis(5'-guanosyl) tetraphosphate + H2O <=> GTP + GMP (R01232, EC 3.6.1.17). Catalysed by bis(5'-nucleosidyl)-tetraphosphatase: nudt2.
- P1,P3-Bis(5'-adenosyl) triphosphate => ADP. P1,P3-Bis(5'-adenosyl) triphosphate + H2O <=> ADP + AMP (R00187, EC 3.6.1.29). Catalysed by ectonucleotide pyrophosphatase/phosphodiesterase family member 4: enpp4 (103476246).
- ITP => IDP. ITP + H2O <=> IDP + Orthophosphate (R00719, EC 3.6.1.5). Catalysed by apyrase: entpd3, entpd1.
- IDP <=> ITP. ATP + IDP <=> ADP + ITP (R00722, EC 2.7.4.6). Catalysed by nucleoside-diphosphate kinase: nme6, nme7, 103469013, nme3, nme4, 103482172; adenylate/nucleoside-diphosphate kinase: ak9.
- ITP => IMP. ITP + H2O <=> IMP + Diphosphate (R00720, EC 3.6.1.66). Catalysed by XTP/dITP diphosphohydrolase: itpa.
- IDP => IMP. IDP + H2O <=> IMP + Orthophosphate (R00961, EC 3.6.1.5, 3.6.1.6, 3.6.1.64). Catalysed by apyrase: entpd3, entpd1; ectonucleoside triphosphate diphosphohydrolase 5/6: entpd5b, entpd5a, entpd6; soluble calcium-activated nucleotidase 1: cant1b, cant1a; ectonucleoside triphosphate diphosphohydrolase 4: entpd4; U8 snoRNA-decapping enzyme: 103466890.
- ADP-ribose => D-Ribose 5-phosphate. ADP-ribose + H2O <=> AMP + D-Ribose 5-phosphate (R01054, EC 3.6.1.13, 3.6.1.53). Catalysed by manganese-dependent ADP-ribose/CDP-alcohol diphosphatase: adprm (103481918); ADP-ribose diphosphatase / 8-oxo-dGDP phosphatase / ADP-D-ribose pyrophosphorylase: nudt5 (103459674); ADP-ribose diphosphatase: nudt9 (103469112).
- alpha-D-Ribose 1-phosphate <=> D-Ribose 5-phosphate (R01057, EC 5.4.2.2, 5.4.2.7). Catalysed by phosphoglucomutase: pgm1 (103463049), 103479017; phosphoglucomutase / phosphopentomutase: pgm2 (103466707).
- P1,P4-Bis(5'-xanthosyl) tetraphosphate => XTP. P1,P4-Bis(5'-xanthosyl) tetraphosphate + H2O <=> XTP + Xanthosine 5'-phosphate (R02805, EC 3.6.1.17). Catalysed by bis(5'-nucleosidyl)-tetraphosphatase: nudt2.
- XTP => Xanthosine 5'-phosphate. XTP + H2O <=> Xanthosine 5'-phosphate + Diphosphate (R02720, EC 3.6.1.66). Catalysed by XTP/dITP diphosphohydrolase: itpa.
- dIDP <=> dITP. ATP + dIDP <=> ADP + dITP (R03530, EC 2.7.4.6). Catalysed by nucleoside-diphosphate kinase: nme6, nme7, 103469013, nme3, nme4, 103482172; adenylate/nucleoside-diphosphate kinase: ak9.
- dITP => 2'-Deoxyinosine 5'-phosphate. dITP + H2O <=> 2'-Deoxyinosine 5'-phosphate + Diphosphate (R03531, EC 3.6.1.66). Catalysed by XTP/dITP diphosphohydrolase: itpa.
- dIDP => 2'-Deoxyinosine 5'-phosphate. dIDP + H2O <=> 2'-Deoxyinosine 5'-phosphate + Orthophosphate (R10235, EC 3.6.1.64). Catalysed by U8 snoRNA-decapping enzyme: 103466890.
- Sulfate => Adenylyl sulfate. ATP + Sulfate <=> Diphosphate + Adenylyl sulfate (R00529, EC 2.7.7.4). Catalysed by 3'-phosphoadenosine 5'-phosphosulfate synthase: papss1 (103472700), 103476794.
- Adenylyl sulfate => 3'-Phosphoadenylyl sulfate. ATP + Adenylyl sulfate <=> ADP + 3'-Phosphoadenylyl sulfate (R00509, EC 2.7.1.25). Catalysed by 3'-phosphoadenosine 5'-phosphosulfate synthase: papss1, 103476794.

This pathway is Purine metabolism - Poecilia reticulata (guppy).
KEGG pathway pret00230
Class: Metabolism > Nucleotide metabolism

[Modules complete in this genome]
- De novo purine biosynthesis, PRPP + glutamine => IMP (M00048)
- Adenine ribonucleotide biosynthesis, IMP => ADP,ATP (M00049)
- Guanine ribonucleotide biosynthesis, IMP => GDP,GTP (M00050)
- Deoxyribonucleotide biosynthesis, ADP/GDP/CDP/UDP => dATP/dGTP/dCTP/dUTP (M00053)
- PRPP biosynthesis, ribose-5P => PRPP (M00005)
- Purine degradation, xanthine => urea (M00546)
- Guanine ribonucleotide degradation, GMP => Urate (M00959)
- Adenine ribonucleotide degradation, AMP => Urate (M00958)
